Nitrotoluene degradation in unclassified Coprococcus (metagenomic species pangenome msp_0989)
Subsystem of Gut microbiome atlas model msp_0989, a genome-scale metabolic model of unclassified Coprococcus (metagenomic species pangenome msp_0989). It holds 3 reactions.
The model file names no subsystems; reactions are grouped by the subsystem or pathway that their identifiers have in BiGG, VMH, KEGG or MetaCyc, so a group may be only a fragment of its pathway.

reaction | equation | compartment | EC | gene rule | PMID
rxn07804 | 2 NADPH + 2 H+ + Trinitrotoluene → H2O + 2 NADP + 4-Hydroxylamino-2,6-dinitrotoluene | cytosol | 1.-.-.- | - | -
rxn07807 | 2 NADH + 2 H+ + Trinitrotoluene → H2O + 2 NAD + 4-Hydroxylamino-2,6-dinitrotoluene | cytosol | 1.-.-.- | - | -
rxn07832 | 2 NADH + 2 H+ + Trinitrotoluene ⇌ H2O + 2 NAD + 2-Hydroxylamino-4,6-dinitrotoluene | cytosol | 1.-.-.- | - | -